7-cyano-7-deazaguanine biosynthesis in Flavobacterium endophyticum

Class: Purine metabolism. Proteins placed by automatic annotation (unreviewed entries).

Member: 6-carboxytetrahydropterin synthase (EC 4.1.2.50). Genes: CLV94_2369 (A0A495M6T2), CLV94_1100 (A0A495MNT3)
  7,8-dihydroneopterin 3'-triphosphate + H2O = 6-carboxy-5,6,7,8-tetrahydropterin + triphosphate + acetaldehyde + 2 H(+) [RHEA:27966]
Member: 7-carboxy-7-deazaguanine synthase (EC 4.3.99.3). Genes: queE (CLV94_1943, A0A495MPW1)
  6-carboxy-5,6,7,8-tetrahydropterin + H(+) = 7-carboxy-7-carbaguanine + NH4(+) [RHEA:27974]
